Organism: Halostreptopolyspora alba. Proteins placed by automatic annotation (unreviewed entries).

Member: maltokinase (EC 2.7.1.175). Genes: EFW17_11280 (A0A3N0EAM9)
  D-maltose + ATP = alpha-maltose 1-phosphate + ADP + H(+) [RHEA:31915]
Other members. Genes: glgB (EFW17_11285, A0A3N0EAH6)

Pathway: glycogen biosynthesis (glycan biosynthesis) in Halostreptopolyspora alba.
